Mitochondrial pyruvate metabolism

Organism: Cucumis sativus
Source: Plant Reactome R-CSA-1119351; GO: pyruvate catabolic process (GO:0042867)

Inferred computationally, by protein orthology, from the curated rice pathway; names of forms and residue numbers follow that pathway's proteins.

Part of: Generation of precursor metabolites and energy

Steps:

(1) pyruvate + CoA-SH + NAD+ => acetyl-CoA + CO2 + NADH + H+
Reaction: PYR + CoA-SH + NAD+ => Ac-CoA + CO2 + NADH + H+
Compartment: mitochondrial matrix
Catalyst: PDH complex, obsolete pyruvate dehydrogenase activity
Where:
  PYR = pyruvate
  CoA-SH = coenzyme A(4-)
  Ac-CoA = acetyl-CoA(4-)
  PDH complex = complex of 12 LPD E3:FAD complex, 20 PDH E1 heterotetramer, 20 PDH E2 trimer
  LPD E3:FAD complex = complex of FAD, Homologues of LPDE3-1 (LOC_OS01G22520.1)
  Homologues of LPDE3-1 (LOC_OS01G22520.1) = any of LPDE3-1 (LOC_OS01G22520.1) (LOC101222823), LPDE3-1 (LOC_OS01G22520.1) (LOC101207718)
  PDH E1 heterotetramer = complex of 2 Ghost homologue of PDHE1A, 2 Ghost homologue of PDHE1B, 2 FAD
  PDH E2 trimer = complex of 3 Ghost homologue of PDHE2
Leads on, in another pathway, to: oxaloacetate + acetyl-CoA + H2O => citrate + CoA-SH (in TCA cycle (plant))

Participating genes (2): LOC101207718, LOC101222823